Organism: Flavobacterium arcticum. Proteins placed by automatic annotation (unreviewed entries).

Sub-pathway: (S)-dihydroorotate from bicarbonate
Step 1 of 3: carbamoyl-phosphate synthase (glutamine-hydrolyzing) (EC 6.3.5.5); glutaminase (EC 3.5.1.2). Genes: carA (DVK85_02660, A0A345H9C5)
  hydrogencarbonate + L-glutamine + 2 ATP + H2O = carbamoyl phosphate + L-glutamate + 2 ADP + phosphate + 2 H(+) [RHEA:18633]
  L-glutamine + H2O = L-glutamate + NH4(+) [RHEA:15889]
Step 2 of 3: aspartate carbamoyltransferase (EC 2.1.3.2). Genes: pyrB (DVK85_09410, A0A345HCX8)
  carbamoyl phosphate + L-aspartate = N-carbamoyl-L-aspartate + phosphate + H(+) [RHEA:20013]

Sub-pathway: orotate from (S)-dihydroorotate (quinone route)
Step 1 of 1: dihydroorotate dehydrogenase (quinone) (EC 1.3.5.2). Genes: pyrD (DVK85_10550, A0A345HDI6)
  (S)-dihydroorotate + a quinone = orotate + a quinol [RHEA:30187]

Sub-pathway: UMP from orotate
Step 1 of 2: orotate phosphoribosyltransferase (EC 2.4.2.10). Genes: pyrE (DVK85_11955, A0A345HE91)
  orotidine 5'-phosphate + diphosphate = orotate + 5-phospho-alpha-D-ribose 1-diphosphate [RHEA:10380]
Step 2 of 2: orotidine-5'-phosphate decarboxylase (EC 4.1.1.23). Genes: pyrF (DVK85_12515, A0A345HEJ9)
  orotidine 5'-phosphate + H(+) = UMP + CO2 [RHEA:11596]

Pathway: UMP biosynthesis via de novo pathway (pyrimidine metabolism) in Flavobacterium arcticum.
